Organism: Setaria italica
Source: MapMan bin assignment (PLAZA 5.0)

Small GTPase (4):
Seita.3G335900 Seita.5G058700 Seita.5G158900 Seita.8G099800

Guanyl-nucleotide exchange factor (1):
Seita.8G189700

Sar1-GTPase-regulating (2):
Seita.1G004100, Seita.4G004500

MapMan bin: Vesicle trafficking > ER export trafficking > Coat protein II (COPII) coatomer machinery > coat protein recruiting
Identifier: 22.1.1.2
Parent bin: Vesicle trafficking > ER export trafficking > Coat protein II (COPII) coatomer machinery
Child terms with annotated genes: Vesicle trafficking > ER export trafficking > Coat protein II (COPII) coatomer machinery > coat protein recruiting > small GTPase (Sar1) (4); Vesicle trafficking > ER export trafficking > Coat protein II (COPII) coatomer machinery > coat protein recruiting > guanyl-nucleotide exchange factor (Sec12) (1); Vesicle trafficking > ER export trafficking > Coat protein II (COPII) coatomer machinery > coat protein recruiting > Sar1-GTPase-regulating protein (Sec16) (2)
